Organism: Oryza glaberrima
Source: PlantRegMap (part 9 of 14)

Genes with the motif in their promoter, continued:
EPlOGLG00000021067, EPlOGLG00000014893, EPlOGLG00000015844, EPlOGLG00000001083, EPlOGLG00000021336, EPlOGLG00000020159, ORGLA01G0104700, ORGLA01G0329400, EPlOGLG00000040808, EPlOGLG00000002350, ORGLA07G0052000, EPlOGLG00000031492, ORGLA07G0189000, EPlOGLG00000027077, ORGLA12G0163000, ORGLA05G0143000, ORGLA05G0145100, ORGLA07G0169400, ORGLA05G0044100, ORGLA03G0210500, ORGLA09G0013900, EPlOGLG00000035960, ORGLA10G0125100, ORGLA01G0032300, ORGLA01G0048100,
EPlOGLG00000031560, EPlOGLG00000008471, EPlOGLG00000036276, ORGLA01G0090500, ORGLA03G0368000, ORGLA07G0191500, EPlOGLG00000028723, ORGLA07G0121500, ORGLA12G0142500, ORGLA08G0080800, EPlOGLG00000034169, ORGLA12G0108900, ORGLA04G0139800, ORGLA09G0030700, EPlOGLG00000037602, EPlOGLG00000012578, ORGLA01G0376400, ORGLA09G0173000, ORGLA03G0183600, ORGLA10G0134100, EPlOGLG00000031736, ORGLA12G0132400, ORGLA08G0036700, EPlOGLG00000030430, ORGLA02G0360700,
EPlOGLG00000001913, ORGLA07G0070800, ORGLA03G0228800, EPlOGLG00000033198, EPlOGLG00000002940, ORGLA04G0067800, EPlOGLG00000020082, ORGLA07G0101300, ORGLA01G0179900, ORGLA07G0179900, ORGLA11G0049500, ORGLA11G0048600, ORGLA01G0347000, ORGLA03G0018400, ORGLA02G0308400, EPlOGLG00000011937, ORGLA11G0024800, ORGLA05G0047000, EPlOGLG00000038549, ORGLA06G0016900, ORGLA03G0155200, EPlOGLG00000038187, ORGLA05G0058300, EPlOGLG00000035902, ORGLA01G0385400,
EPlOGLG00000010141, EPlOGLG00000011389, ORGLA10G0097400, ORGLA10G0013000, EPlOGLG00000018963, ORGLA01G0156200, ORGLA08G0134900, EPlOGLG00000030120, EPlOGLG00000015431, ORGLA01G0093500, ORGLA09G0028800, ORGLA11G0154000, EPlOGLG00000033807, ORGLA03G0272800, EPlOGLG00000001964, EPlOGLG00000018794, ORGLA09G0156300, ORGLA01G0339700, EPlOGLG00000020978, ORGLA09G0069100, ORGLA05G0064800, ORGLA01G0151500, EPlOGLG00000015722, ORGLA07G0134300, ORGLA11G0018000,
ORGLA02G0192300, EPlOGLG00000016103, ORGLA12G0104600, ORGLA07G0222500, ORGLA02G0262100, EPlOGLG00000011921, ORGLA05G0219700, ORGLA11G0176400, ORGLA05G0150500, ORGLA07G0251900, EPlOGLG00000031497, EPlOGLG00000017980, ORGLA05G0124500, ORGLA07G0153200, ORGLA05G0016700, ORGLA07G0040800, EPlOGLG00000039682, ORGLA02G0193600, ORGLA12G0015800, EPlOGLG00000040852, EPlOGLG00000013264, ORGLA05G0007000, ORGLA07G0265000, ORGLA02G0253700, EPlOGLG00000031405,
EPlOGLG00000030994, EPlOGLG00000035105, EPlOGLG00000019517, ORGLA02G0356700, ORGLA05G0216400, EPlOGLG00000001796, ORGLA03G0240600, EPlOGLG00000020121, EPlOGLG00000013952, ORGLA11G0169700, ORGLA03G0063600, ORGLA11G0189300, EPlOGLG00000031237, ORGLA09G0012500, EPlOGLG00000037772, ORGLA03G0001100, ORGLA08G0132000, EPlOGLG00000031480, EPlOGLG00000019166, EPlOGLG00000031696, ORGLA04G0129000, ORGLA07G0143900, ORGLA02G0059200, EPlOGLG00000001577, EPlOGLG00000037103,
ORGLA02G0063000, ORGLA06G0145800, ORGLA07G0145900, ORGLA03G0314000, ORGLA03G0189100, ORGLA07G0071100, ORGLA03G0316800, EPlOGLG00000014962, EPlOGLG00000021482, ORGLA06G0088300, ORGLA06G0038400, ORGLA12G0133200, ORGLA01G0408300, ORGLA08G0141500, ORGLA06G0202800, EPlOGLG00000037621, ORGLA02G0183300, ORGLA02G0127100, ORGLA05G0207900, EPlOGLG00000013610, EPlOGLG00000010743, ORGLA01G0363500, ORGLA03G0345400, ORGLA09G0016400, ORGLA03G0106100,
EPlOGLG00000007312, ORGLA03G0359700, ORGLA11G0109500, ORGLA01G0001200, ORGLA12G0041400, ORGLA03G0142400, ORGLA03G0348200, EPlOGLG00000030029, ORGLA02G0073600, EPlOGLG00000039860, ORGLA08G0054100, EPlOGLG00000000725, ORGLA03G0327000, ORGLA04G0094400, ORGLA01G0156600, ORGLA06G0228000, ORGLA11G0068400, ORGLA07G0196100, ORGLA06G0048500, ORGLA06G0169200, ORGLA07G0117400, EPlOGLG00000019378, EPlOGLG00000007846, ORGLA03G0181300, EPlOGLG00000037850,
ORGLA03G0340100, EPlOGLG00000036239, ORGLA05G0216700, ORGLA07G0193700, ORGLA06G0179800, ORGLA06G0176400, ORGLA03G0084700, ORGLA07G0215000, EPlOGLG00000028941, ORGLA08G0170000, ORGLA06G0075200, ORGLA04G0220200, EPlOGLG00000034184, ORGLA12G0005700, EPlOGLG00000002007, ORGLA07G0115000, EPlOGLG00000033591, ORGLA01G0346300, ORGLA04G0201500, EPlOGLG00000020068, ORGLA03G0307400, ORGLA02G0267300, ORGLA06G0278800, ORGLA06G0117800, EPlOGLG00000032484,
ORGLA12G0056200, ORGLA07G0145200, ORGLA07G0055500, ORGLA10G0075400, ORGLA08G0072000, ORGLA02G0245800, ORGLA06G0258800, EPlOGLG00000018627, ORGLA12G0157700, EPlOGLG00000028609, ORGLA11G0067100, ORGLA03G0137300, ORGLA11G0115300, ORGLA10G0137100, ORGLA04G0079200, ORGLA05G0188500, ORGLA01G0248000, ORGLA03G0415600, ORGLA02G0113500, ORGLA11G0040600, ORGLA11G0037800, ORGLA11G0157700, EPlOGLG00000000525, ORGLA02G0246500, EPlOGLG00000005189,
EPlOGLG00000022066, EPlOGLG00000017520, EPlOGLG00000023967, EPlOGLG00000024491, ORGLA10G0123700, EPlOGLG00000006916, ORGLA01G0227100, ORGLA01G0234300, ORGLA05G0194300, ORGLA07G0034100, EPlOGLG00000021899, ORGLA04G0086800, EPlOGLG00000019678, ORGLA04G0072700, ORGLA02G0114900, EPlOGLG00000003155, ORGLA11G0034000, ORGLA01G0051400, EPlOGLG00000036979, ORGLA05G0202100, ORGLA01G0007900, ORGLA03G0297600, EPlOGLG00000016353, ORGLA11G0215400, ORGLA11G0091500,
ORGLA07G0210100, EPlOGLG00000028969, ORGLA05G0149600, ORGLA11G0112200, EPlOGLG00000001828, EPlOGLG00000003690, EPlOGLG00000020021, ORGLA04G0015300, ORGLA08G0206800, ORGLA01G0299000, ORGLA05G0135100, EPlOGLG00000030620, EPlOGLG00000018534, ORGLA02G0015300, EPlOGLG00000013217, ORGLA03G0281300, ORGLA06G0256200, EPlOGLG00000028774, ORGLA03G0322500, ORGLA07G0144200, ORGLA06G0071500, ORGLA06G0135700, ORGLA03G0071100, EPlOGLG00000029757, ORGLA09G0023300,
EPlOGLG00000010772, EPlOGLG00000011170, ORGLA12G0182400, EPlOGLG00000027266, ORGLA04G0137300, EPlOGLG00000011237, ORGLA03G0173100, EPlOGLG00000031531, ORGLA01G0126100, ORGLA01G0151900, ORGLA12G0120500, ORGLA05G0073200, ORGLA03G0085500, ORGLA04G0037300, ORGLA06G0286100, ORGLA09G0067000, ORGLA11G0182300, EPlOGLG00000027429, ORGLA05G0209700, ORGLA06G0110500, ORGLA03G0320700, ORGLA07G0002100, ORGLA02G0026900, ORGLA08G0232500, EPlOGLG00000004982,
EPlOGLG00000028452, ORGLA02G0119200, EPlOGLG00000008342, ORGLA01G0355900, EPlOGLG00000014422, EPlOGLG00000022812, ORGLA03G0094000, ORGLA01G0094100, ORGLA08G0181300, EPlOGLG00000032339, ORGLA07G0016400, ORGLA01G0043000, ORGLA07G0181900, ORGLA12G0159600, EPlOGLG00000033765, ORGLA01G0336300, ORGLA02G0221100, ORGLA01G0150600, ORGLA09G0086400, ORGLA05G0131300, ORGLA10G0141900, EPlOGLG00000011945, ORGLA07G0162600, ORGLA01G0126600, ORGLA01G0141700,
ORGLA12G0013900, EPlOGLG00000041030, ORGLA02G0094600, ORGLA03G0169400, ORGLA11G0038000, EPlOGLG00000013236, ORGLA06G0233000, ORGLA08G0106500, ORGLA05G0061100, ORGLA10G0013200, EPlOGLG00000019784, EPlOGLG00000016098, ORGLA08G0079200, EPlOGLG00000024061, ORGLA02G0206900, ORGLA07G0099900, ORGLA07G0069800, ORGLA04G0265300, EPlOGLG00000039644, ORGLA03G0380700, ORGLA07G0067200, ORGLA03G0379600, ORGLA12G0016400, ORGLA06G0013300, ORGLA01G0353400,
ORGLA01G0167900, ORGLA12G0158600, ORGLA08G0112300, ORGLA02G0312400, ORGLA07G0120600, ORGLA11G0203000, ORGLA05G0103000, ORGLA03G0174400, ORGLA07G0068700, ORGLA07G0261400, ORGLA02G0332700, ORGLA08G0091500, ORGLA06G0118900, ORGLA07G0170900, EPlOGLG00000039342, ORGLA12G0108100, ORGLA04G0219400, EPlOGLG00000000835, ORGLA09G0034700, ORGLA02G0331900, ORGLA06G0051000, ORGLA08G0227000, EPlOGLG00000012515, EPlOGLG00000006630, ORGLA06G0118500,
ORGLA05G0232500, EPlOGLG00000000819, ORGLA11G0052800, ORGLA01G0367300, ORGLA01G0369400, ORGLA02G0209000, ORGLA03G0164000, ORGLA06G0121600, EPlOGLG00000021444, ORGLA03G0139500, EPlOGLG00000040812, EPlOGLG00000023460, ORGLA02G0007600, EPlOGLG00000021597, ORGLA12G0013200, ORGLA02G0235000, EPlOGLG00000026095, ORGLA03G0014000, ORGLA10G0127100, EPlOGLG00000033663, ORGLA10G0070500, ORGLA01G0089900, ORGLA09G0144000, EPlOGLG00000010760, ORGLA01G0203700,
ORGLA01G0013700, ORGLA01G0276600, ORGLA11G0073800, ORGLA04G0174100, ORGLA08G0148300, ORGLA04G0243100, EPlOGLG00000003819, EPlOGLG00000007469, EPlOGLG00000040170, ORGLA05G0143200, ORGLA02G0213600, ORGLA02G0027200, EPlOGLG00000024193, ORGLA01G0247700, ORGLA03G0024500, ORGLA02G0164300, EPlOGLG00000013839, EPlOGLG00000015071, EPlOGLG00000032381, ORGLA01G0371500, ORGLA03G0171600, ORGLA03G0107600, ORGLA04G0246500, ORGLA01G0108500, EPlOGLG00000032036,
ORGLA11G0033600, ORGLA05G0225000, ORGLA04G0270200, EPlOGLG00000035673, ORGLA04G0256800, ORGLA01G0186800, ORGLA06G0132800, ORGLA01G0178300, ORGLA07G0145300, ORGLA06G0117900, ORGLA08G0150400, ORGLA02G0001000, EPlOGLG00000040685, ORGLA07G0209200, ORGLA09G0059200, ORGLA07G0188900, ORGLA08G0020200, EPlOGLG00000001887, EPlOGLG00000038238, ORGLA03G0285700, EPlOGLG00000035264, ORGLA12G0203700, ORGLA08G0186000, ORGLA09G0035400, ORGLA04G0143200,
EPlOGLG00000031777, EPlOGLG00000033543, ORGLA12G0128300, ORGLA12G0164500, EPlOGLG00000039364, ORGLA02G0224500, ORGLA10G0093300, EPlOGLG00000032764, ORGLA08G0138300, ORGLA07G0053400, ORGLA01G0183500, ORGLA03G0387100, ORGLA05G0178800, ORGLA06G0185300, EPlOGLG00000009601, EPlOGLG00000018803, ORGLA03G0127300, EPlOGLG00000012138, ORGLA12G0087600, ORGLA03G0339400, ORGLA07G0001800, EPlOGLG00000008969, EPlOGLG00000008579, ORGLA03G0151000, EPlOGLG00000027118,
EPlOGLG00000030529, ORGLA09G0113200, EPlOGLG00000035550, EPlOGLG00000027340, EPlOGLG00000020385, ORGLA05G0147000, EPlOGLG00000032247, ORGLA08G0051100, EPlOGLG00000002896, ORGLA03G0136600, ORGLA05G0243300, ORGLA01G0098500, EPlOGLG00000024906, ORGLA07G0127700, ORGLA01G0218900, ORGLA02G0339200, ORGLA01G0007200, ORGLA01G0279700, EPlOGLG00000019065, ORGLA08G0093900, EPlOGLG00000020507, ORGLA06G0215600, ORGLA08G0003800, ORGLA09G0055000, ORGLA01G0337700,
ORGLA03G0269700, EPlOGLG00000012408, ORGLA06G0090000, ORGLA03G0189900, EPlOGLG00000022753, ORGLA01G0147400, ORGLA11G0117400, EPlOGLG00000001929, ORGLA04G0176900, ORGLA10G0103600, EPlOGLG00000036092, ORGLA01G0071900, ORGLA11G0056900, EPlOGLG00000025373, ORGLA10G0073100, ORGLA01G0143300, EPlOGLG00000001262, ORGLA07G0203900, ORGLA03G0325600, EPlOGLG00000007616, EPlOGLG00000007339, ORGLA06G0083600, ORGLA01G0142400, ORGLA07G0009600, EPlOGLG00000016637,
ORGLA06G0148100, ORGLA01G0086100, ORGLA03G0244000, ORGLA02G0038800, ORGLA12G0207100, ORGLA01G0351200, ORGLA05G0187600, ORGLA03G0395900, ORGLA01G0359000, ORGLA03G0347600, ORGLA02G0223300, ORGLA09G0136900, ORGLA07G0065900, EPlOGLG00000029905, ORGLA02G0187400, EPlOGLG00000009067, EPlOGLG00000005956, EPlOGLG00000005656, ORGLA03G0344000, ORGLA09G0170900, EPlOGLG00000015166, ORGLA05G0112000, ORGLA03G0202700, ORGLA08G0057000, EPlOGLG00000027665,
ORGLA03G0329500, ORGLA03G0004000, EPlOGLG00000000840, ORGLA09G0111100, ORGLA12G0075700, ORGLA04G0199600, EPlOGLG00000031398, ORGLA09G0155900, EPlOGLG00000033633, ORGLA05G0047900, ORGLA12G0175100, ORGLA03G0303600, ORGLA08G0167300, EPlOGLG00000032032, ORGLA09G0136600, EPlOGLG00000020205, ORGLA08G0183400, EPlOGLG00000004187, ORGLA02G0039000, EPlOGLG00000028998, ORGLA03G0295300, ORGLA06G0298500, ORGLA04G0242400, ORGLA06G0288600, ORGLA06G0040400,
EPlOGLG00000001660, ORGLA02G0130300, ORGLA07G0222200, ORGLA01G0043100, EPlOGLG00000019815, ORGLA03G0188500, ORGLA10G0060100, ORGLA03G0138100, ORGLA02G0047600, ORGLA01G0231100, ORGLA03G0259100, ORGLA01G0326500, ORGLA07G0041900, ORGLA08G0168100, EPlOGLG00000019101, ORGLA08G0178500, ORGLA10G0126100, ORGLA08G0173300, ORGLA07G0035300, EPlOGLG00000034063, EPlOGLG00000011273, ORGLA03G0151500, ORGLA02G0178600, ORGLA01G0367900, ORGLA06G0289200,
ORGLA03G0032700, ORGLA08G0054600, ORGLA01G0209700, EPlOGLG00000008617, EPlOGLG00000018733, EPlOGLG00000013223, ORGLA08G0089100, EPlOGLG00000033935, ORGLA10G0019000, ORGLA08G0169500, ORGLA11G0071600, ORGLA09G0152600, EPlOGLG00000024432, ORGLA09G0019600, EPlOGLG00000033510, ORGLA12G0141400, ORGLA04G0127700, EPlOGLG00000023651, ORGLA09G0074000, EPlOGLG00000022968, EPlOGLG00000012591, ORGLA03G0154500, EPlOGLG00000034998, ORGLA03G0158600, ORGLA10G0145100,
ORGLA08G0161600, ORGLA08G0171000, EPlOGLG00000024447, ORGLA09G0130100, EPlOGLG00000007962, EPlOGLG00000013569, EPlOGLG00000034028, ORGLA05G0037000, EPlOGLG00000036096, ORGLA10G0000300, EPlOGLG00000033755, EPlOGLG00000002246, EPlOGLG00000034067, ORGLA08G0190900, ORGLA08G0101900, EPlOGLG00000025487, EPlOGLG00000018093, EPlOGLG00000025456, EPlOGLG00000036817, ORGLA01G0312100, ORGLA05G0052000, ORGLA05G0105000, EPlOGLG00000032246, ORGLA04G0130100, EPlOGLG00000014526,
EPlOGLG00000022464, EPlOGLG00000001222, ORGLA11G0058600, ORGLA01G0378300, ORGLA09G0077900, ORGLA05G0005800, ORGLA12G0132800, ORGLA01G0249400, ORGLA08G0126700, EPlOGLG00000001450, ORGLA03G0274700, ORGLA05G0201700, ORGLA05G0134000, ORGLA09G0066900, ORGLA03G0008600, ORGLA07G0130400, ORGLA02G0063200, ORGLA10G0031900, EPlOGLG00000020966, EPlOGLG00000029916, ORGLA07G0188200, ORGLA06G0265200, ORGLA02G0194400, ORGLA05G0197100, EPlOGLG00000001931,
ORGLA05G0147600, ORGLA12G0034600, EPlOGLG00000002514, EPlOGLG00000020125, EPlOGLG00000013990, EPlOGLG00000022912, EPlOGLG00000029904, ORGLA01G0291800, EPlOGLG00000035995, ORGLA03G0020300, ORGLA08G0005900, ORGLA08G0005500, EPlOGLG00000025998, ORGLA02G0088300, EPlOGLG00000032375, EPlOGLG00000016750, ORGLA02G0153500, ORGLA06G0229600, ORGLA05G0128400, EPlOGLG00000017887, ORGLA10G0133700, ORGLA08G0104400, ORGLA02G0136600, ORGLA03G0160300, ORGLA11G0142100,
EPlOGLG00000015667, EPlOGLG00000024493, EPlOGLG00000021008, ORGLA11G0080900, EPlOGLG00000034464, EPlOGLG00000034024, ORGLA08G0118600, ORGLA03G0356900, ORGLA03G0351200, EPlOGLG00000032296, ORGLA04G0206400, ORGLA05G0128300, ORGLA11G0023300, EPlOGLG00000003245, ORGLA02G0011500, ORGLA03G0061400, EPlOGLG00000018857, ORGLA09G0113400, EPlOGLG00000003148, ORGLA01G0289200, ORGLA09G0152700, EPlOGLG00000005805, EPlOGLG00000003154, ORGLA07G0248000, ORGLA06G0061200,
ORGLA05G0236200, ORGLA05G0127800, ORGLA03G0047300, ORGLA01G0174900, EPlOGLG00000030352, ORGLA04G0190400, ORGLA05G0161800, ORGLA04G0208700, ORGLA04G0264000, ORGLA11G0128900, ORGLA12G0133800, ORGLA11G0004100, EPlOGLG00000031774, EPlOGLG00000020999, ORGLA07G0258200, ORGLA04G0075000, ORGLA11G0031800, ORGLA07G0216900, EPlOGLG00000034229, ORGLA05G0141300, ORGLA05G0093100, ORGLA01G0244300, ORGLA04G0232500, EPlOGLG00000040228, ORGLA10G0101800,
ORGLA03G0097800, EPlOGLG00000033243, EPlOGLG00000009026, EPlOGLG00000035502, ORGLA06G0161900, ORGLA01G0181200, ORGLA06G0272200, ORGLA08G0224100, EPlOGLG00000031973, ORGLA03G0131400, ORGLA03G0094900, EPlOGLG00000034428, EPlOGLG00000024450, ORGLA05G0151300, ORGLA08G0108400, EPlOGLG00000028910, ORGLA07G0187700, ORGLA04G0257200, ORGLA11G0014200, ORGLA03G0381700, ORGLA09G0014200, ORGLA09G0071700, ORGLA01G0361000, EPlOGLG00000018283, ORGLA03G0301600,
EPlOGLG00000012606, ORGLA02G0048500, EPlOGLG00000032328, ORGLA03G0285400, EPlOGLG00000024481, ORGLA08G0026700, ORGLA01G0018400, EPlOGLG00000025989, EPlOGLG00000022457, EPlOGLG00000038443, ORGLA07G0175200, EPlOGLG00000010286, EPlOGLG00000035809, EPlOGLG00000018589, ORGLA08G0212100, ORGLA08G0073700, ORGLA05G0245600, EPlOGLG00000019890, ORGLA05G0151800, ORGLA02G0022800, EPlOGLG00000022371, ORGLA08G0116200, ORGLA01G0175900, ORGLA04G0252800, ORGLA05G0227900,
ORGLA01G0294200, EPlOGLG00000003147, EPlOGLG00000023430, EPlOGLG00000035254, EPlOGLG00000011991, ORGLA08G0231500, ORGLA09G0073400, ORGLA07G0137800, EPlOGLG00000021705, ORGLA05G0040700, ORGLA06G0287700, ORGLA07G0207400, ORGLA07G0064800, EPlOGLG00000036079, EPlOGLG00000008519, EPlOGLG00000030249, ORGLA09G0130200, ORGLA02G0104200, ORGLA03G0179400, ORGLA05G0084400, ORGLA03G0036900, ORGLA02G0072300, ORGLA09G0063100, ORGLA05G0122600, ORGLA09G0137800,
ORGLA08G0123800, ORGLA09G0147100, ORGLA02G0022700, EPlOGLG00000026111, ORGLA03G0357300, ORGLA02G0221800, ORGLA03G0121300, ORGLA07G0166300, ORGLA03G0388400, ORGLA03G0119600, EPlOGLG00000006654, ORGLA12G0149600, EPlOGLG00000023957, EPlOGLG00000004116, ORGLA06G0088100, ORGLA02G0325100, EPlOGLG00000003878, ORGLA07G0165600, EPlOGLG00000015967, ORGLA06G0221300, ORGLA10G0102600, EPlOGLG00000021599, EPlOGLG00000001859, ORGLA02G0098700, EPlOGLG00000003261,
ORGLA07G0032200, EPlOGLG00000019411, ORGLA12G0046900, EPlOGLG00000011133, EPlOGLG00000000794, ORGLA05G0033400, ORGLA01G0075400, ORGLA05G0186400, ORGLA03G0096300, ORGLA02G0037800, ORGLA09G0140900, ORGLA05G0230400, EPlOGLG00000001924, ORGLA01G0303700, ORGLA03G0382900, EPlOGLG00000037622, EPlOGLG00000005491, ORGLA02G0118900, ORGLA02G0019300, ORGLA09G0147900, ORGLA06G0187200, ORGLA04G0127200, ORGLA04G0207800, ORGLA12G0117000, EPlOGLG00000038176,
ORGLA06G0142500, EPlOGLG00000020207, ORGLA07G0084300, EPlOGLG00000023493, ORGLA06G0106900, EPlOGLG00000018852, ORGLA02G0031900, ORGLA07G0124300, ORGLA03G0391900, ORGLA06G0129700, ORGLA07G0005400, ORGLA02G0334200, ORGLA02G0101700, EPlOGLG00000008272, ORGLA09G0129600, ORGLA12G0192300, ORGLA04G0071700, ORGLA07G0191100, EPlOGLG00000007845, ORGLA01G0098800, EPlOGLG00000025845, ORGLA10G0135800, EPlOGLG00000040993, EPlOGLG00000027716, EPlOGLG00000020642,
ORGLA07G0191700, ORGLA04G0205700, EPlOGLG00000017370, EPlOGLG00000034287, ORGLA03G0363800, EPlOGLG00000002254, EPlOGLG00000030834, EPlOGLG00000032227, ORGLA08G0135000, ORGLA02G0006100, EPlOGLG00000001991, ORGLA01G0391300, EPlOGLG00000031525, EPlOGLG00000030909, EPlOGLG00000031050, EPlOGLG00000019401, EPlOGLG00000029452, ORGLA10G0072200, ORGLA05G0081200, ORGLA09G0084400, ORGLA11G0187200, ORGLA12G0185700, EPlOGLG00000023895, ORGLA08G0052700, EPlOGLG00000026643,
ORGLA06G0177900, ORGLA02G0300200, EPlOGLG00000024480, ORGLA11G0222700, ORGLA12G0045100, EPlOGLG00000033823, ORGLA12G0152000, EPlOGLG00000040942, EPlOGLG00000009717, EPlOGLG00000033967, EPlOGLG00000011936, ORGLA02G0120500, EPlOGLG00000027057, EPlOGLG00000031743, ORGLA07G0164900, ORGLA03G0383600, ORGLA04G0086000, EPlOGLG00000039129, ORGLA01G0055600, ORGLA03G0409800, ORGLA04G0126000, ORGLA07G0024600, ORGLA05G0092000, ORGLA03G0096800, ORGLA04G0042300,
ORGLA01G0359300, EPlOGLG00000040367, ORGLA01G0336800, ORGLA06G0041300, EPlOGLG00000001966, ORGLA04G0012000, ORGLA05G0008800, ORGLA01G0328000, EPlOGLG00000023575, ORGLA01G0197500, ORGLA01G0021200, ORGLA09G0133800, EPlOGLG00000036433, EPlOGLG00000036677, ORGLA01G0353800, ORGLA07G0222800, EPlOGLG00000003834, ORGLA02G0077200, ORGLA05G0150400, ORGLA07G0160700, ORGLA03G0402900, ORGLA04G0157300, ORGLA01G0295600, EPlOGLG00000007911, ORGLA04G0189600,
EPlOGLG00000001601, ORGLA02G0232300, ORGLA09G0089400, ORGLA11G0178100, ORGLA03G0411700, EPlOGLG00000023907, EPlOGLG00000025111, EPlOGLG00000037697, EPlOGLG00000019111, ORGLA09G0016900, EPlOGLG00000030119, EPlOGLG00000024494, ORGLA01G0193300, ORGLA01G0111800, ORGLA12G0155200, ORGLA11G0025000, ORGLA07G0267700, EPlOGLG00000018471, ORGLA12G0002800, EPlOGLG00000039881, ORGLA06G0210800, EPlOGLG00000018643, ORGLA07G0029500, ORGLA01G0101500, ORGLA06G0214800,
ORGLA03G0099200, ORGLA04G0173000, EPlOGLG00000006104, EPlOGLG00000024576, ORGLA03G0116800, ORGLA08G0100200, ORGLA08G0019700, EPlOGLG00000032366, ORGLA01G0139200, ORGLA10G0140800, EPlOGLG00000024498, ORGLA01G0029100, EPlOGLG00000004442, EPlOGLG00000001945, ORGLA02G0035500, EPlOGLG00000035641, ORGLA01G0348700, ORGLA01G0063900, EPlOGLG00000031393, ORGLA01G0076300, EPlOGLG00000019870, ORGLA02G0112900, ORGLA09G0047900, EPlOGLG00000022958, ORGLA12G0010100,
EPlOGLG00000002441, ORGLA04G0266600, ORGLA02G0148300, ORGLA03G0092800, EPlOGLG00000033639, ORGLA05G0173000, EPlOGLG00000034482, EPlOGLG00000012574, EPlOGLG00000041024, EPlOGLG00000007021, ORGLA12G0098600, ORGLA02G0346600, ORGLA01G0127800, ORGLA06G0158400, EPlOGLG00000025943, ORGLA04G0036000, ORGLA03G0021700, ORGLA11G0171400, ORGLA03G0350200, ORGLA12G0207400, ORGLA02G0304800, ORGLA08G0113700, ORGLA05G0143300, ORGLA10G0043100, EPlOGLG00000041023,
ORGLA12G0197400, ORGLA07G0207300, ORGLA06G0045800, ORGLA07G0193000, ORGLA03G0262800, EPlOGLG00000026172, EPlOGLG00000001491, EPlOGLG00000039760, EPlOGLG00000001097, ORGLA05G0001700, ORGLA01G0314000, ORGLA08G0001400, ORGLA12G0185000, ORGLA03G0140400, EPlOGLG00000032256, ORGLA03G0364300, EPlOGLG00000029970, EPlOGLG00000024234, EPlOGLG00000026340, ORGLA05G0019800, ORGLA06G0008400, ORGLA06G0073300, ORGLA04G0085500, ORGLA07G0081700, ORGLA02G0254200,
ORGLA08G0184700, ORGLA04G0151400, EPlOGLG00000037411, ORGLA12G0165700, ORGLA04G0111900, ORGLA01G0076900, ORGLA03G0081600, ORGLA11G0015900, EPlOGLG00000023535, ORGLA04G0249800, ORGLA10G0076600, ORGLA09G0095800, ORGLA04G0096600, ORGLA10G0150600, EPlOGLG00000039357, ORGLA03G0006900, ORGLA04G0186800, EPlOGLG00000020407, ORGLA01G0070100, ORGLA11G0106900, ORGLA03G0097900, EPlOGLG00000039291, ORGLA01G0200800, ORGLA07G0150200, ORGLA04G0207900,
ORGLA01G0178900, ORGLA02G0210100, ORGLA02G0275900, ORGLA03G0349000, ORGLA10G0146700, ORGLA12G0008100, ORGLA07G0135400, ORGLA10G0044900, ORGLA01G0077900, ORGLA07G0250800, ORGLA08G0152400, ORGLA03G0287900, ORGLA02G0230500, EPlOGLG00000040697, EPlOGLG00000004322, ORGLA07G0034300, ORGLA03G0334300, ORGLA04G0237100, ORGLA12G0169700, EPlOGLG00000035612, ORGLA10G0027700, ORGLA06G0230500, ORGLA07G0235300, EPlOGLG00000002511, ORGLA08G0145400,
ORGLA01G0055800, EPlOGLG00000032283, EPlOGLG00000032239, EPlOGLG00000021255, ORGLA03G0014800, ORGLA07G0118800, ORGLA09G0167200, ORGLA09G0050900, ORGLA03G0346300, ORGLA04G0100600, ORGLA04G0174800, EPlOGLG00000038619, EPlOGLG00000028148, ORGLA02G0169700, EPlOGLG00000020276, ORGLA05G0202700, ORGLA05G0179100, ORGLA05G0144500, ORGLA08G0191100, ORGLA12G0034400, ORGLA12G0172700, EPlOGLG00000011065, EPlOGLG00000002326, ORGLA03G0072500, ORGLA06G0040500,
ORGLA03G0261100, ORGLA01G0297200, ORGLA02G0103100, ORGLA03G0034000, ORGLA02G0126900, EPlOGLG00000016153, ORGLA04G0127900, ORGLA04G0219900, ORGLA09G0030300, ORGLA03G0058900, EPlOGLG00000041148, ORGLA03G0262000, ORGLA02G0294500, ORGLA01G0386700, ORGLA02G0337100, ORGLA03G0168200, ORGLA09G0041700, EPlOGLG00000031330, EPlOGLG00000030186, ORGLA04G0168100, EPlOGLG00000014444, ORGLA12G0127100, ORGLA03G0313500, ORGLA08G0109800, ORGLA02G0352900,
ORGLA05G0202600, ORGLA02G0158400, EPlOGLG00000006060, EPlOGLG00000031309, ORGLA05G0049500, ORGLA11G0046100, ORGLA04G0164200, ORGLA01G0403400, ORGLA01G0143000, ORGLA11G0197300, ORGLA03G0028600, ORGLA02G0279800, EPlOGLG00000002531, ORGLA04G0126100, ORGLA02G0130100, ORGLA07G0216100, ORGLA12G0190300, ORGLA05G0015900, ORGLA10G0102800, EPlOGLG00000033298, ORGLA10G0055700, ORGLA04G0021700, EPlOGLG00000002367, EPlOGLG00000032229, ORGLA05G0097300,
EPlOGLG00000022052, ORGLA10G0101100, EPlOGLG00000010496, ORGLA09G0089300, ORGLA10G0097500, ORGLA03G0044600, ORGLA07G0042500, ORGLA10G0137800, EPlOGLG00000025865, ORGLA06G0203900, EPlOGLG00000004798, ORGLA04G0006400, ORGLA11G0072700, ORGLA05G0090100, EPlOGLG00000031467, EPlOGLG00000010687, EPlOGLG00000014901, ORGLA08G0018000, ORGLA03G0312000, ORGLA02G0341200, ORGLA03G0161700, ORGLA11G0052000, ORGLA05G0148400, ORGLA10G0048200, ORGLA07G0079900,
ORGLA03G0256300, EPlOGLG00000033982, ORGLA04G0111200, ORGLA03G0027200, EPlOGLG00000032612, ORGLA10G0056800, ORGLA04G0055800, ORGLA03G0255000, ORGLA12G0154400, EPlOGLG00000023992, EPlOGLG00000033118, ORGLA02G0034100, ORGLA02G0273700, ORGLA08G0043500, ORGLA01G0158000, ORGLA04G0244300, ORGLA11G0183600, EPlOGLG00000018321, ORGLA10G0142400, ORGLA07G0015700, EPlOGLG00000036421, ORGLA08G0201500, ORGLA04G0029100, ORGLA06G0246800, EPlOGLG00000013211,
ORGLA02G0014600, EPlOGLG00000011708, ORGLA11G0024200, ORGLA01G0221400, ORGLA01G0242200, ORGLA07G0029200, EPlOGLG00000020289, ORGLA02G0005900, ORGLA01G0402400, EPlOGLG00000019069, EPlOGLG00000001613, ORGLA01G0344500, EPlOGLG00000002588, ORGLA02G0108600, EPlOGLG00000018837, ORGLA02G0086900, ORGLA05G0006600, ORGLA05G0148800, ORGLA01G0079200, ORGLA01G0356100, EPlOGLG00000017907, ORGLA06G0045600, ORGLA01G0282100, EPlOGLG00000013026, ORGLA11G0009000,
EPlOGLG00000020211, ORGLA04G0148500, EPlOGLG00000018597, ORGLA03G0347400, ORGLA03G0099800, ORGLA05G0050100, ORGLA08G0064300, EPlOGLG00000034309, ORGLA03G0044800, ORGLA04G0037800, ORGLA05G0118200, EPlOGLG00000002333, ORGLA06G0204100, ORGLA10G0120000, ORGLA10G0103100, ORGLA02G0207900, EPlOGLG00000038533, ORGLA03G0223700, EPlOGLG00000027073, ORGLA01G0215200, ORGLA03G0304300, ORGLA06G0057100, ORGLA02G0081400, ORGLA01G0070300, ORGLA08G0064600,
EPlOGLG00000030256, ORGLA01G0161000, ORGLA12G0041800, ORGLA10G0036000, EPlOGLG00000005885, ORGLA07G0236900, EPlOGLG00000024939, ORGLA03G0017300, EPlOGLG00000004008, EPlOGLG00000034996, ORGLA12G0177200, ORGLA03G0285200, EPlOGLG00000021700, ORGLA01G0024700, ORGLA05G0160600, ORGLA04G0116900, ORGLA12G0167300, ORGLA09G0135100, ORGLA03G0260400, ORGLA08G0097600, ORGLA02G0240800, ORGLA07G0152300, ORGLA07G0231900, ORGLA07G0085800, ORGLA10G0016000,
ORGLA08G0160600, ORGLA05G0170500, EPlOGLG00000003967, ORGLA04G0122400, ORGLA01G0056200, EPlOGLG00000040957, ORGLA04G0192200, ORGLA07G0230300, EPlOGLG00000038166, ORGLA05G0045600, ORGLA11G0146600, EPlOGLG00000019963, EPlOGLG00000020545, ORGLA01G0226900, ORGLA07G0106900, ORGLA03G0202600, EPlOGLG00000038307, ORGLA11G0199900, ORGLA05G0224200, EPlOGLG00000021826, EPlOGLG00000019376, EPlOGLG00000037794, EPlOGLG00000018847, ORGLA04G0248100, ORGLA01G0220000,
EPlOGLG00000025388, ORGLA04G0246100, ORGLA06G0192900, ORGLA01G0115900, EPlOGLG00000001908, ORGLA03G0002100, ORGLA02G0029500, EPlOGLG00000033670, EPlOGLG00000026312, EPlOGLG00000034872, ORGLA07G0147700, ORGLA03G0257200, ORGLA03G0242900, ORGLA01G0214900, EPlOGLG00000013711, EPlOGLG00000001563, ORGLA05G0166700, ORGLA03G0056600, ORGLA04G0004900, ORGLA01G0287800, EPlOGLG00000003152, EPlOGLG00000031502, EPlOGLG00000000842, ORGLA12G0188000, ORGLA07G0202800,
EPlOGLG00000031689, ORGLA03G0166700, ORGLA03G0328100, EPlOGLG00000003953, ORGLA07G0254700, ORGLA03G0024300, ORGLA08G0171100, ORGLA11G0210200, EPlOGLG00000036291, EPlOGLG00000024561, ORGLA06G0102600, ORGLA08G0153600, ORGLA01G0243200, EPlOGLG00000018842, EPlOGLG00000036097, EPlOGLG00000001947, EPlOGLG00000022213, EPlOGLG00000034096, ORGLA03G0309900, ORGLA01G0030300, EPlOGLG00000040656, EPlOGLG00000033422, EPlOGLG00000023762, EPlOGLG00000004458, EPlOGLG00000022796,
ORGLA01G0343300, ORGLA03G0133100, EPlOGLG00000029623, ORGLA11G0019200, ORGLA04G0038000, ORGLA07G0101600, ORGLA06G0217300, ORGLA08G0068500, ORGLA01G0299700, ORGLA01G0005100, EPlOGLG00000018623, EPlOGLG00000015658, EPlOGLG00000001611, ORGLA11G0207500, ORGLA11G0114600, ORGLA02G0265500, EPlOGLG00000041001, ORGLA02G0146200, ORGLA03G0139600, ORGLA02G0219400, EPlOGLG00000019987, ORGLA09G0026000, EPlOGLG00000032658, ORGLA08G0070500, EPlOGLG00000036252,
ORGLA08G0199200, ORGLA02G0325200, ORGLA05G0160200, ORGLA01G0403800, ORGLA09G0092700, ORGLA10G0107400, ORGLA09G0082200, ORGLA02G0000200, ORGLA09G0184300, ORGLA02G0184400, ORGLA05G0217800, EPlOGLG00000001564, ORGLA02G0316300, ORGLA07G0093600, EPlOGLG00000018038, ORGLA06G0262600, ORGLA04G0116100, ORGLA07G0127400, EPlOGLG00000012628, ORGLA11G0171500, ORGLA09G0148400, ORGLA02G0086700, EPlOGLG00000020279, EPlOGLG00000001090, ORGLA09G0123300

Regulon: ORGLA05G0015200 targets
